1,6-anhydro-N-acetylmuramate degradation in Turicimonas muris

Class: Amino-sugar metabolism. Proteins placed by automatic annotation (unreviewed entries).

Member: anhydro-N-acetylmuramic acid kinase (EC 2.7.1.170). Genes: anmK (ADH67_08120, A0A227KIP5)
  1,6-anhydro-N-acetyl-beta-muramate + ATP + H2O = N-acetyl-D-muramate 6-phosphate + ADP + H(+) [RHEA:24952]
